# Protein modification > phosphorylation > TKL protein kinase superfamily > protein kinase (L-lectin)

Organism: Elaeis guineensis
Source: MapMan bin assignment (PLAZA 5.0)

Genes assigned to this bin (1):
- p5.00_sc00011_p0149

Identifier: 18.4.1.19
Parent bin: Protein modification > phosphorylation > TKL protein kinase superfamily
